Purine biosynthesis in Candidatus Desulforudis audaxviator MP104C

Genome GCF_000018425.1 (Clostridia); 16 of 20 orthologous groups present.

- PurF, Glutamine phosphoribosylpyrophosphate amidotransferase (COG0034; EC 2.4.2.14): DAUD_RS08290 (WP_242647837.1, 467 aa)
  5-phospho-beta-D-ribosylamine + L-glutamate + diphosphate = 5-phospho-alpha-D-ribose 1-diphosphate + L-glutamine + H2O
- PurD, Phosphoribosylamine-glycine ligase (COG0151; EC 6.3.4.13): DAUD_RS08270 (WP_012302711.1, 425 aa)
  5-phospho-beta-D-ribosylamine + glycine + ATP = N(1)-(5-phospho-beta-D-ribosyl)glycinamide + ADP + phosphate + H(+)
- PurN, Folate-dependent phosphoribosylglycinamide formyltransferase (COG0299; EC 2.1.2.2): DAUD_RS08280 (WP_012302713.1, 214 aa)
  N(1)-(5-phospho-beta-D-ribosyl)glycinamide + (6R)-10-formyltetrahydrofolate = N(2)-formyl-N(1)-(5-phospho-beta-D-ribosyl)glycinamide + (6S)-5,6,7,8-tetrahydrofolate + H(+)
- PurL1, Phosphoribosylformylglycinamidine (FGAM) synthase, synthetase domain (COG0046; EC 6.3.5.3): DAUD_RS05905 (WP_012302267.1, 947 aa)
  N(2)-formyl-N(1)-(5-phospho-beta-D-ribosyl)glycinamide + L-glutamine + ATP + H2O = 2-formamido-N(1)-(5-O-phospho-beta-D-ribosyl)acetamidine + L-glutamate + ADP + phosphate + H(+)
- PurL2, Phosphoribosylformylglycinamidine (FGAM) synthase, glutamine amidotransferase domain (COG0047; EC 6.3.5.3): DAUD_RS05900 (WP_012302266.1, 257 aa)
  N(2)-formyl-N(1)-(5-phospho-beta-D-ribosyl)glycinamide + L-glutamine + ATP + H2O = 2-formamido-N(1)-(5-O-phospho-beta-D-ribosyl)acetamidine + L-glutamate + ADP + phosphate + H(+)
- PurS, Phosphoribosylformylglycinamidine (FGAM) synthase, PurS subunit (COG1828; EC 6.3.5.3): DAUD_RS05905 (WP_012302267.1, 947 aa)
  N(2)-formyl-N(1)-(5-phospho-beta-D-ribosyl)glycinamide + L-glutamine + ATP + H2O = 2-formamido-N(1)-(5-O-phospho-beta-D-ribosyl)acetamidine + L-glutamate + ADP + phosphate + H(+)
- PurM, Phosphoribosylaminoimidazole (AIR) synthetase (COG0150; EC 6.3.3.1): DAUD_RS08285 (WP_012302714.1, 347 aa)
  2-formamido-N(1)-(5-O-phospho-beta-D-ribosyl)acetamidine + ATP = 5-amino-1-(5-phospho-beta-D-ribosyl)imidazole + ADP + phosphate + H(+)
- PurK, Phosphoribosylaminoimidazole carboxylase (NCAIR synthetase) (COG0026; EC 6.3.4.18): DAUD_RS09975 (WP_012303038.1, 399 aa)
  5-amino-1-(5-phospho-beta-D-ribosyl)imidazole + hydrogencarbonate + ATP = 5-carboxyamino-1-(5-phospho-D-ribosyl)imidazole + ADP + phosphate + 2 H(+)
- PurE, Phosphoribosylcarboxyaminoimidazole (NCAIR) mutase (COG0041; EC 5.4.99.18): DAUD_RS09980 (WP_012303039.1, 165 aa)
  5-carboxyamino-1-(5-phospho-D-ribosyl)imidazole + H(+) = 5-amino-1-(5-phospho-D-ribosyl)imidazole-4-carboxylate
- PurC, Phosphoribosylaminoimidazole-succinocarboxamide (SAICAR) synthase (COG0152; EC 6.3.2.6): DAUD_RS08295 (WP_041570895.1, 236 aa)
  5-amino-1-(5-phospho-D-ribosyl)imidazole-4-carboxylate + L-aspartate + ATP = (2S)-2-[5-amino-1-(5-phospho-beta-D-ribosyl)imidazole-4-carboxamido]succinate + ADP + phosphate + 2 H(+)
- PurB, Adenylosuccinate lyase (COG0015; EC 4.3.2.2): DAUD_RS08300 (WP_012302717.1, 432 aa)
  (1) N(6)-(1,2-dicarboxyethyl)-AMP = fumarate + AMP. (2) (2S)-2-[5-amino-1-(5-phospho-beta-D-ribosyl)imidazole-4-carboxamido]succinate = 5-amino-1-(5-phospho-beta-D-ribosyl)imidazole-4-carboxamide + fumarate
- PurH, Phosphoribosylaminoimidazolecarboxamide formyltransferase (AICAR transformylase) (COG0138; EC 2.1.2.3): DAUD_RS08275 (WP_012302712.1, 513 aa)
  (6R)-10-formyltetrahydrofolate + 5-amino-1-(5-phospho-beta-D-ribosyl)imidazole-4-carboxamide = 5-formamido-1-(5-phospho-D-ribosyl)imidazole-4-carboxamide + (6S)-5,6,7,8-tetrahydrofolate
- PurA, Adenylosuccinate synthase (COG0104; EC 6.3.4.4): DAUD_RS11205 (WP_012303270.1, 430 aa)
  IMP + L-aspartate + GTP = N(6)-(1,2-dicarboxyethyl)-AMP + GDP + phosphate + 2 H(+)
- GuaB, IMP dehydrogenase/GMP reductase (COG0516; EC 1.1.1.205): DAUD_RS05390 (WP_012302168.1, 485 aa)
  IMP + NAD(+) + H2O = XMP + NADH + H(+)
- GuaA1, GMP synthase, glutamine amidotransferase domain (COG0518; EC 6.3.5.2): DAUD_RS08305 (WP_012302718.1, 513 aa)
  XMP + L-glutamine + ATP + H2O = GMP + L-glutamate + AMP + diphosphate + 2 H(+)
- GuaA2, GMP synthase, PP-ATPase domain/subunit (COG0519; EC 6.3.5.2): DAUD_RS08305 (WP_012302718.1, 513 aa)
  XMP + L-glutamine + ATP + H2O = GMP + L-glutamate + AMP + diphosphate + 2 H(+)
Not found in this genome: PurT (COG0027), PurU (COG0788), PurP (COG1759), PurO (COG3363)
